A KEGG organism pathway
Organism: Cronobacter sakazakii ES15 (Prokaryotes > Bacteria > Enterobacteria > Cronobacter)
Derived from the reference map by orthology, which does not show that the pathway is active here.

## Reaction sequence 1
1) beta-D-Glucose 6-phosphate => D-Glucono-1,5-lactone 6-phosphate. beta-D-Glucose 6-phosphate + NADP+ <=> D-Glucono-1,5-lactone 6-phosphate + NADPH + H+ (R02736, EC 1.1.1.363, 1.1.1.49). Catalysed by glucose-6-phosphate 1-dehydrogenase: zwf (ES15_1602). Alternatively: beta-D-Glucose 6-phosphate + NAD+ <=> D-Glucono-1,5-lactone 6-phosphate + NADH + H+ (R10907, EC 1.1.1.363). Catalysed by glucose-6-phosphate 1-dehydrogenase: zwf.
2) D-Glucono-1,5-lactone 6-phosphate => 6-Phospho-D-gluconate. D-Glucono-1,5-lactone 6-phosphate + H2O <=> 6-Phospho-D-gluconate (R02035, EC 3.1.1.31). Catalysed by 6-phosphogluconolactonase: pgl (ES15_2670).
3) 6-Phospho-D-gluconate => D-Ribulose 5-phosphate. 6-Phospho-D-gluconate + NADP+ <=> D-Ribulose 5-phosphate + CO2 + NADPH + H+ (R01528, EC 1.1.1.44). Catalysed by 6-phosphogluconate dehydrogenase: gnd (ES15_1428). Alternatively: 6-Phospho-D-gluconate + NAD+ <=> D-Ribulose 5-phosphate + CO2 + NADH + H+ (R10221, EC 1.1.1.343). Catalysed by 6-phosphogluconate dehydrogenase: gnd.
4) D-Ribulose 5-phosphate <=> D-Xylulose 5-phosphate (R01529, EC 5.1.3.1). Catalysed by ribulose-phosphate 3-epimerase: rpe (ES15_0284).
5) From the product of step 3: D-Ribulose 5-phosphate <=> D-Ribose 5-phosphate. D-Ribose 5-phosphate <=> D-Ribulose 5-phosphate (R01056, EC 5.3.1.6). Catalysed by ribose 5-phosphate isomerase A: rpiA (ES15_0689).
6) D-Ribose 5-phosphate + D-Xylulose 5-phosphate <=> Sedoheptulose 7-phosphate + D-Glyceraldehyde 3-phosphate. Sedoheptulose 7-phosphate + D-Glyceraldehyde 3-phosphate <=> D-Ribose 5-phosphate + D-Xylulose 5-phosphate (R01641, EC 2.2.1.1). Catalysed by transketolase: tktA1 (ES15_0680), tktA2 (ES15_1057).
7) Sedoheptulose 7-phosphate + D-Glyceraldehyde 3-phosphate <=> D-Erythrose 4-phosphate + D-Fructose 6-phosphate (R08575, EC 2.2.1.2). Catalysed by transaldolase: talA (ES15_1058), ES15_3308.
8) D-Erythrose 4-phosphate + D-Xylulose 5-phosphate <=> D-Fructose 6-phosphate + D-Glyceraldehyde 3-phosphate. D-Fructose 6-phosphate + D-Glyceraldehyde 3-phosphate <=> D-Erythrose 4-phosphate + D-Xylulose 5-phosphate (R01067, EC 2.2.1.1). Catalysed by transketolase: tktA1, tktA2.
9) D-Fructose 6-phosphate <=> alpha-D-Glucose 6-phosphate. alpha-D-Glucose 6-phosphate <=> D-Fructose 6-phosphate (R13199, EC 5.3.1.9). Catalysed by glucose-6-phosphate isomerase: pgi (ES15_0391).
10) alpha-D-Glucose 6-phosphate <=> beta-D-Glucose 6-phosphate (R02739, EC 5.3.1.9). Catalysed by glucose-6-phosphate isomerase: pgi.

## Reaction sequence 2
1) beta-D-Glucose 6-phosphate => D-Glucono-1,5-lactone 6-phosphate. Reaction R02736 (zwf), as in step 1 of reaction sequence 1.
2) D-Glucono-1,5-lactone 6-phosphate => 6-Phospho-D-gluconate. Reaction R02035 (pgl), as in step 2 of reaction sequence 1.
3) 6-Phospho-D-gluconate => 2-Dehydro-3-deoxy-6-phospho-D-gluconate. 6-Phospho-D-gluconate <=> 2-Dehydro-3-deoxy-6-phospho-D-gluconate + H2O (R02036, EC 4.2.1.12). Catalysed by phosphogluconate dehydratase: edd (ES15_1603).
4) 2-Dehydro-3-deoxy-6-phospho-D-gluconate <=> D-Glyceraldehyde 3-phosphate + Pyruvate (R05605, EC 4.1.2.14). Catalysed by 2-dehydro-3-deoxyphosphogluconate aldolase / (4S)-4-hydroxy-2-oxoglutarate aldolase: eda (ES15_1604).

## Reaction sequence 3 (genes listed for only part of it)
1) D-Ribulose 5-phosphate + Formaldehyde <=> D-arabino-Hex-3-ulose 6-phosphate. Reaction R05338. No gene is listed for this step.
2) D-arabino-Hex-3-ulose 6-phosphate <=> D-Fructose 6-phosphate. Reaction R05339. No gene is listed for this step.
3) D-Fructose 6-phosphate => D-Fructose 1,6-bisphosphate. ATP + D-Fructose 6-phosphate <=> ADP + D-Fructose 1,6-bisphosphate (R00756, EC 2.7.1.11). Catalysed by 6-phosphofructokinase 1: pfk1 (ES15_0100); 6-phosphofructokinase 2: pfk2 (ES15_2285).
4) D-Fructose 1,6-bisphosphate <=> D-Glyceraldehyde 3-phosphate. D-Fructose 1,6-bisphosphate <=> Glycerone phosphate + D-Glyceraldehyde 3-phosphate (R01068, EC 4.1.2.13). Catalysed by fructose-bisphosphate aldolase, class II: fbaA (ES15_0684); fructose-bisphosphate aldolase, class I: fbaB (ES15_1376).

## Further reactions
D-Ribose 5-phosphate <=> 5-Phospho-alpha-D-ribose 1-diphosphate. ATP + D-Ribose 5-phosphate <=> AMP + 5-Phospho-alpha-D-ribose 1-diphosphate (R01049, EC 2.7.6.1). Catalysed by ribose-phosphate pyrophosphokinase: prsA1 (ES15_0309), prsA2 (ES15_1725).
2-Dehydro-3-deoxy-D-gluconate => 2-Dehydro-3-deoxy-6-phospho-D-gluconate. ATP + 2-Dehydro-3-deoxy-D-gluconate <=> ADP + 2-Dehydro-3-deoxy-6-phospho-D-gluconate (R01541, EC 2.7.1.45). Catalysed by 2-dehydro-3-deoxygluconokinase: kdgK1 (ES15_0146), kdgK2 (ES15_0170).
D-Fructose 1,6-bisphosphate => D-Fructose 6-phosphate. D-Fructose 1,6-bisphosphate + H2O <=> D-Fructose 6-phosphate + Orthophosphate (R00762, EC 3.1.3.11). Catalysed by fructose-1,6-bisphosphatase II: glpX (ES15_3793); fructose-1,6-bisphosphatase I: fbp (ES15_0537).
alpha-D-Glucose 6-phosphate <=> beta-D-Fructose 6-phosphate (R02740, EC 5.3.1.9). Catalysed by glucose-6-phosphate isomerase: pgi.
D-Gluconic acid => 6-Phospho-D-gluconate. ATP + D-Gluconic acid <=> ADP + 6-Phospho-D-gluconate (R01737, EC 2.7.1.12). Catalysed by gluconokinase: gntK (ES15_0234).
D-Gluconic acid <=> 2-Keto-D-gluconic acid. D-Gluconic acid + NADP+ <=> 2-Keto-D-gluconic acid + NADPH + H+ (R01739, EC 1.1.1.215). Catalysed by glyoxylate/hydroxypyruvate/2-ketogluconate reductase: ES15_0144.
D-Ribose <=> D-Ribose 5-phosphate. ATP + D-Ribose <=> ADP + D-Ribose 5-phosphate (R01051, EC 2.7.1.15). Catalysed by ribokinase: rbsK (ES15_0011).
alpha-D-Ribose 1-phosphate <=> D-Ribose 5-phosphate (R01057, EC 5.4.2.2, 5.4.2.7). Catalysed by phosphoglucomutase: ES15_2730; phosphopentomutase: ES15_3344.
2-Deoxy-D-ribose 1-phosphate <=> 2-Deoxy-D-ribose 5-phosphate (R02749, EC 5.4.2.7). Catalysed by phosphopentomutase: ES15_3344.
2-Deoxy-D-ribose 5-phosphate <=> D-Glyceraldehyde 3-phosphate. 2-Deoxy-D-ribose 5-phosphate <=> D-Glyceraldehyde 3-phosphate + Acetaldehyde (R01066, EC 4.1.2.4). Catalysed by deoxyribose-phosphate aldolase: ES15_3346.
Deoxyribose <=> 2-Deoxy-D-ribose 5-phosphate. 2-Deoxy-D-ribose 5-phosphate + ADP <=> Deoxyribose + ATP (R02750, EC 2.7.1.15). Catalysed by ribokinase: rbsK.
D-Glucose => D-Glucono-1,5-lactone. D-Glucose + Ubiquinone <=> D-Glucono-1,5-lactone + Ubiquinol (R06620, EC 1.1.5.2). Catalysed by quinoprotein glucose dehydrogenase: gcd (ES15_3195).

## Compounds on the reference map, across all species
Pyruvate; D-Glucose; D-Fructose 6-phosphate; D-Ribose 5-phosphate; D-Glyceraldehyde 3-phosphate; 5-Phospho-alpha-D-ribose 1-diphosphate; D-Ribose; 3-Phospho-D-glycerate; D-Glucono-1,5-lactone; D-Ribulose 5-phosphate; 2-Dehydro-3-deoxy-D-gluconate; beta-D-Glucose; D-Xylulose 5-phosphate; D-Gluconic acid; D-Glycerate; D-Erythrose 4-phosphate; 6-Phospho-D-gluconate; D-Fructose 1,6-bisphosphate; D-Glyceraldehyde; alpha-D-Ribose 1-phosphate; 2-Phospho-D-glycerate; alpha-D-Glucose 6-phosphate; 2-Deoxy-D-ribose 1-phosphate; 2-Deoxy-D-ribose 5-phosphate; D-Ribose 1,5-bisphosphate; beta-D-Glucose 6-phosphate; D-Ribulose 1,5-bisphosphate; 6-Phospho-2-dehydro-D-gluconate; D-Glucono-1,5-lactone 6-phosphate; Deoxyribose; Sedoheptulose; 2-Amino-2-deoxy-D-gluconate; 2-Dehydro-3-deoxy-6-phospho-D-gluconate; Sedoheptulose 7-phosphate; D-arabino-Hex-3-ulose 6-phosphate; 2-Keto-D-gluconic acid; D-Glucosaminate-6-phosphate

This pathway is Pentose phosphate pathway - Cronobacter sakazakii ES15.
KEGG pathway csk00030
Class: Metabolism > Carbohydrate metabolism

The pentose phosphate pathway is a process of glucose turnover that produces NADPH as reducing equivalents and pentoses as essential parts of nucleotides. There are two different phases in the pathway. One is irreversible oxidative phase in which glucose-6P is converted to ribulose-5P by oxidative decarboxylation, and NADPH is generated. The other is reversible non-oxidative phase in which phosphorylated sugars are interconverted to generate xylulose-5P, ribulose-5P, and ribose-5P. Phosphoribosyl pyrophosphate (PRPP) formed from ribose-5P is an activated compound used in the biosynthesis of histidine and purine/pyrimidine nucleotides. This pathway map also shows the Entner-Doudoroff pathway where 6-P-gluconate is dehydrated and then cleaved into pyruvate and glyceraldehyde-3P.

## Modules complete in this genome
Glucuronate degradation, glucuronate => pyruvate + glyceraldehyde-3P (M00061)
Pentose phosphate pathway (Pentose phosphate cycle) (M00004)
PRPP biosynthesis, ribose-5P => PRPP (M00005)
Pentose phosphate pathway, oxidative phase, glucose-6P => ribulose-5P (M00006)
Pentose phosphate pathway, non-oxidative phase, fructose-6P => ribose-5P (M00007)
Entner-Doudoroff pathway, glucose-6P => glyceraldehyde-3P + pyruvate (M00008)
Galacturonate degradation, bacteria, galacturonate => pyruvate + glyceraldehyde-3P (M00631)

## Related pathways
Glycolysis / Gluconeogenesis; Pentose and glucuronate interconversions; Galactose metabolism; Purine metabolism; Pyrimidine metabolism; Histidine metabolism; Glyoxylate and dicarboxylate metabolism; Vitamin B6 metabolism
